Riemerella anatipestifer RCAD0392
=================================

Carbohydrate-active enzymes of this genome, by CAZy family (locus or protein name [GenBank protein]).
Taxonomy ID: 34085
Lineage: cellular organisms; Bacteria; Pseudomonadati; FCB group; Bacteroidota/Chlorobiota group; Bacteroidota; Flavobacteriia; Flavobacteriales; Weeksellaceae; Riemerella
Glycoside Hydrolases (GH) in 5 proteins; GlycosylTransferases (GT) in 37 proteins; Carbohydrate Esterases (CE) in 2 proteins; Carbohydrate-Binding Modules (CBM) in 2 proteins

GH3
  D1J34_01525 [QOZ87849.1]
GH25
  D1J34_08440 [QOZ87891.1]
GH73+CBM50+CBM50
  D1J34_02935 [QOZ86453.1]
GH97
  D1J34_04540 [QOZ86756.1]
GH171
  D1J34_02225 [QOZ86317.1]
GT2
  D1J34_00275 (fragment) [QOZ85965.1]
  D1J34_08730 [QOZ87536.1]
  D1J34_05395 [QOZ86914.1]
  D1J34_05875 [QOZ87004.1]
  D1J34_00065 [QOZ85930.1]
  D1J34_06080 [QOZ87041.1]
  D1J34_01465 [QOZ86188.1]
  D1J34_07830 [QOZ87371.1]
  D1J34_09205 [QOZ87628.1]
  D1J34_05115 [QOZ86861.1]
  D1J34_01425 [QOZ86181.1]
  D1J34_00270 (fragment) [QOZ85964.1]
  D1J34_05355 [QOZ86906.1]
  D1J34_01450 [QOZ86186.1]
  D1J34_00310 [QOZ85972.1]
  D1J34_08160 [QOZ87434.1]
GT4
  D1J34_08145 [QOZ87431.1]
  D1J34_05125 [QOZ86863.1]
  D1J34_04910 [QOZ86821.1]
  D1J34_08130 [QOZ87428.1]
  D1J34_09410 [QOZ87668.1]
  D1J34_01530 (BshA) [QOZ87848.1]
  D1J34_08715 [QOZ87533.1]
  D1J34_00035 (fragment) [QOZ85924.1]
  D1J34_08140 [QOZ87430.1]
  D1J34_08735 [QOZ87537.1]
GT5
  D1J34_02535 (fragment) [QOZ86376.1]
GT19
  D1J34_08050 [QOZ87412.1]
GT28
  D1J34_09650 (MurG) [QOZ87713.1]
GT30
  D1J34_01010 [QOZ86101.1]
GT32
  D1J34_01440 [QOZ86184.1]
GT51
  D1J34_04585 [QOZ86762.1]
  D1J34_00115 [QOZ85937.1]
GT119
  D1J34_00985 [QOZ86096.1]
  D1J34_09655 [QOZ87714.1]
GT122
  D1J34_00280 [QOZ85966.1]
GTnc
  D1J34_03165 [QOZ86498.1]
CE11
  D1J34_07475 [QOZ87301.1]
CE14
  D1J34_09160 (Bshb1) [QOZ87619.1]
CBM50+CBM50+CBM50
  D1J34_00755 [QOZ86052.1]